A KEGG organism pathway
Organism: Pseudolysobacter antarcticus (Prokaryotes > Bacteria > other Gammaproteobacteria > Pseudolysobacter)
Genes are placed on KEGG's reference pathway by orthology. The organism may not use every step.
Only part of this genome's gene assignments is listed here.

Reaction sequence 1
1) Acetyl-CoA + Oxaloacetate <=> Citrate. Citrate + CoA <=> Acetyl-CoA + H2O + Oxaloacetate (R00351, EC 2.3.3.1, 2.3.3.5). Catalysed by citrate synthase: ELE36_17420; 2-methylcitrate synthase: ELE36_14755.
2) Citrate <=> Isocitrate. Citrate <=> cis-Aconitate + H2O (R01325, EC 4.2.1.3). Catalysed by aconitate hydratase A / 2-methylisocitrate dehydratase: acnA (ELE36_09170). Then: Isocitrate <=> cis-Aconitate + H2O (R01900, EC 4.2.1.3). Catalysed by aconitate hydratase A / 2-methylisocitrate dehydratase: acnA. Alternatively: Citrate <=> Isocitrate (R01324, EC 4.2.1.3). Catalysed by aconitate hydratase A / 2-methylisocitrate dehydratase: acnA.
3) Isocitrate => 2-Oxoglutarate. Isocitrate + NADP+ <=> Oxalosuccinate + NADPH + H+ (R01899, EC 1.1.1.42). Catalysed by isocitrate dehydrogenase: ELE36_19120. Then: Oxalosuccinate <=> 2-Oxoglutarate + CO2 (R00268, EC 1.1.1.42). Catalysed by isocitrate dehydrogenase: ELE36_19120. Alternatively: Isocitrate + NADP+ <=> 2-Oxoglutarate + CO2 + NADPH + H+ (R00267, EC 1.1.1.42). Catalysed by isocitrate dehydrogenase: ELE36_19120. Alternatively: Isocitrate + NAD+ <=> 2-Oxoglutarate + CO2 + NADH + H+ (R00709, EC 1.1.1.41). Catalysed by isocitrate dehydrogenase (NAD+): ELE36_11505.
4) 2-Oxoglutarate + Enzyme N6-(lipoyl)lysine => [Dihydrolipoyllysine-residue succinyltransferase] S-succinyldihydrolipoyllysine. 2-Oxoglutarate + Thiamin diphosphate <=> 3-Carboxy-1-hydroxypropyl-ThPP + CO2 (R00621, EC 1.2.4.2). Catalysed by 2-oxoglutarate dehydrogenase E1 component: ELE36_08910. Then: 3-Carboxy-1-hydroxypropyl-ThPP + Enzyme N6-(lipoyl)lysine <=> [Dihydrolipoyllysine-residue succinyltransferase] S-succinyldihydrolipoyllysine + Thiamin diphosphate (R03316, EC 1.2.4.2). Catalysed by 2-oxoglutarate dehydrogenase E1 component: ELE36_08910. Alternatively: 2-Oxoglutarate + Enzyme N6-(lipoyl)lysine <=> [Dihydrolipoyllysine-residue succinyltransferase] S-succinyldihydrolipoyllysine + CO2 (R01700, EC 1.2.4.2). Catalysed by 2-oxoglutarate dehydrogenase E1 component: ELE36_08910.
5) [Dihydrolipoyllysine-residue succinyltransferase] S-succinyldihydrolipoyllysine <=> Succinyl-CoA + Enzyme N6-(dihydrolipoyl)lysine. Succinyl-CoA + Enzyme N6-(dihydrolipoyl)lysine <=> CoA + [Dihydrolipoyllysine-residue succinyltransferase] S-succinyldihydrolipoyllysine (R02570, EC 2.3.1.61). Catalysed by 2-oxoglutarate dehydrogenase E2 component (dihydrolipoamide succinyltransferase): odhB (ELE36_08905).
6) Enzyme N6-(dihydrolipoyl)lysine <=> Enzyme N6-(lipoyl)lysine. Enzyme N6-(dihydrolipoyl)lysine + NAD+ <=> Enzyme N6-(lipoyl)lysine + NADH + H+ (R07618, EC 1.8.1.4). Catalysed by dihydrolipoyl dehydrogenase: lpdA (ELE36_08900), lpdA (ELE36_17770).
* Alternative to steps 4-5: 2-Oxoglutarate <=> Succinyl-CoA. 2 Reduced ferredoxin + Succinyl-CoA + CO2 + 2 H+ <=> 2 Oxidized ferredoxin + 2-Oxoglutarate + CoA (R01197, EC 1.2.7.11, 1.2.7.3). Catalysed by 2-oxoglutarate/2-oxoacid ferredoxin oxidoreductase subunit alpha: ELE36_18225; 2-oxoglutarate/2-oxoacid ferredoxin oxidoreductase subunit beta: ELE36_18230.
7) Succinyl-CoA <=> Succinate. ATP + Succinate + CoA <=> ADP + Orthophosphate + Succinyl-CoA (R00405, EC 6.2.1.5). Catalysed by succinyl-CoA synthetase alpha subunit: sucD (ELE36_03910); succinyl-CoA synthetase beta subunit: ELE36_03905.
8) Succinate <=> Fumarate. Quinone + Succinate <=> Hydroquinone + Fumarate (R02164, EC 1.3.5.1). Catalysed by succinate dehydrogenase flavoprotein subunit: ELE36_08385; succinate dehydrogenase iron-sulfur subunit: ELE36_08390; succinate dehydrogenase cytochrome b subunit: sdhC (ELE36_08375); succinate dehydrogenase membrane anchor subunit: sdhD (ELE36_08380).
9) Fumarate <=> (S)-Malate. (S)-Malate <=> Fumarate + H2O (R01082, EC 4.2.1.2). Catalysed by fumarate hydratase, class I: ELE36_10025; fumarate hydratase, class II: ELE36_08930.
10) (S)-Malate <=> Oxaloacetate. (S)-Malate + NAD+ <=> Oxaloacetate + NADH + H+ (R00342, EC 1.1.1.37). Catalysed by malate dehydrogenase: ELE36_14805.

Reaction sequence 2
1) Pyruvate + Thiamin diphosphate => 2-(alpha-Hydroxyethyl)thiamine diphosphate. Pyruvate + Thiamin diphosphate <=> 2-(alpha-Hydroxyethyl)thiamine diphosphate + CO2 (R00014, EC 1.2.4.1). Catalysed by pyruvate dehydrogenase E1 component: aceE (ELE36_01780).
2) 2-(alpha-Hydroxyethyl)thiamine diphosphate + Enzyme N6-(lipoyl)lysine <=> [Dihydrolipoyllysine-residue acetyltransferase] S-acetyldihydrolipoyllysine + Thiamin diphosphate (R03270, EC 1.2.4.1). Catalysed by pyruvate dehydrogenase E1 component: aceE.
3) [Dihydrolipoyllysine-residue acetyltransferase] S-acetyldihydrolipoyllysine <=> Acetyl-CoA + Enzyme N6-(dihydrolipoyl)lysine. Acetyl-CoA + Enzyme N6-(dihydrolipoyl)lysine <=> CoA + [Dihydrolipoyllysine-residue acetyltransferase] S-acetyldihydrolipoyllysine (R02569, EC 2.3.1.12). Catalysed by pyruvate dehydrogenase E2 component (dihydrolipoyllysine-residue acetyltransferase): ELE36_17775.
* Alternative to steps 1-3: Pyruvate => Acetyl-CoA. Pyruvate + CoA + NAD+ <=> Acetyl-CoA + CO2 + NADH + H+ (R00209, EC 1.2.1.104). Catalysed by pyruvate dehydrogenase E1 component: aceE; dihydrolipoyl dehydrogenase: lpdA; pyruvate dehydrogenase E2 component (dihydrolipoyllysine-residue acetyltransferase): ELE36_17775. Alternatively: 2 Reduced ferredoxin + Acetyl-CoA + CO2 + 2 H+ <=> 2 Oxidized ferredoxin + Pyruvate + CoA (R01196, EC 1.2.7.11). Catalysed by 2-oxoglutarate/2-oxoacid ferredoxin oxidoreductase subunit alpha: ELE36_18225; 2-oxoglutarate/2-oxoacid ferredoxin oxidoreductase subunit beta: ELE36_18230.
4) Enzyme N6-(dihydrolipoyl)lysine <=> Enzyme N6-(lipoyl)lysine. Reaction R07618 (lpdA), as in step 6 of reaction sequence 1.

Further reactions
* Oxaloacetate => Phosphoenolpyruvate. GTP + Oxaloacetate <=> GDP + Phosphoenolpyruvate + CO2 (R00431, EC 4.1.1.32). Catalysed by phosphoenolpyruvate carboxykinase (GTP): ELE36_03445.
* Oxaloacetate => Phosphoenolpyruvate. ITP + Oxaloacetate <=> IDP + Phosphoenolpyruvate + CO2 (R00726, EC 4.1.1.32). Catalysed by phosphoenolpyruvate carboxykinase (GTP): ELE36_03445.

The pathway described above: Citrate cycle (TCA cycle) - Pseudolysobacter antarcticus
KEGG pathway xbc00020
Class: Metabolism > Carbohydrate metabolism

The citrate cycle (TCA cycle, Krebs cycle) is an important aerobic pathway for the final steps of the oxidation of carbohydrates and fatty acids. The cycle starts with acetyl-CoA, the activated form of acetate, derived from glycolysis and pyruvate oxidation for carbohydrates and from beta oxidation of fatty acids. The two-carbon acetyl group in acetyl-CoA is transferred to the four-carbon compound of oxaloacetate to form the six-carbon compound of citrate. In a series of reactions two carbons in citrate are oxidized to CO2 and the reaction pathway supplies NADH for use in the oxidative phosphorylation and other metabolic processes. The pathway also supplies important precursor metabolites including 2-oxoglutarate. At the end of the cycle the remaining four-carbon part is transformed back to oxaloacetate. According to the genome sequence data, many organisms seem to lack genes for the full cycle, but contain genes for specific segments.

Modules complete in this genome
* Citrate cycle, first carbon oxidation, oxaloacetate => 2-oxoglutarate (M00010)
* Citrate cycle, second carbon oxidation, 2-oxoglutarate => oxaloacetate (M00011)
* Gluconeogenesis, oxaloacetate => fructose-6P (M00003)
* Citrate cycle (TCA cycle, Krebs cycle) (M00009)
* Pyruvate oxidation, pyruvate => acetyl-CoA (M00307)
* Methylcitrate cycle (M00982)
